Organism: Rattus norvegicus (translated from human by orthology)
Evidence: text mining, prediction, high-throughput screens or automatic expansion of pathway diagrams; not curated as such by hand

Text-mined or predicted regulation:
1. Transcription factors without a cited paper, each regulates transcription of [this gene product]: A0A8I5ZMQ8, Egr1, Foxa1, Gata3, Hnf4a, Tfap2c [PAZAR, DoRothEA confidence D]; Brf2, Cebpz, E2f4, Esr2, Kmt2a, Mbd3, Zfp318 [ReMap, DoRothEA confidence D]; Ets1 [ARACNe-GTEx, PAZAR, DoRothEA confidence D]; Fos [ENCODE-proximal, PAZAR, DoRothEA confidence D]; Irf3 [ENCODE-proximal, ReMap, DoRothEA confidence D]; Nfkb1, Nfya, Nfyb, Sp1, Taf1, Tbp [ENCODE-proximal]; Tfdp1 [JASPAR, ReMap, DoRothEA confidence C]

Target: Anp32e
Identifier: A0A8I5ZK95